Protein modification > phosphorylation > protein serine/threonine phosphatase superfamily > PPP Fe-Zn-dependent phosphatase families > PP2A-class  phosphatase complexes > regulatory component B2
Aegilops tauschii, MapMan bin assignment (PLAZA 5.0)

Identifier: 18.4.25.1.2.4
Parent bin: Protein modification > phosphorylation > protein serine/threonine phosphatase superfamily > PPP Fe-Zn-dependent phosphatase families > PP2A-class  phosphatase complexes

Genes assigned to this bin (3):
- AET1Gv20241700
- AET1Gv20399000
- AET6Gv20431900
